Organism: Sutterella megalosphaeroides 6FBBBH3, genome GCF_003609995.1 (Betaproteobacteria); 6 of 12 orthologous groups of one pathway present.

- ArgE, Acetylornithine deacetylase (COG0624; EC 3.5.1.16): S6FBBBH3_RS00965 (WP_120175953.1, 470 aa), S6FBBBH3_RS02740 (WP_120176313.1, 425 aa), S6FBBBH3_RS04485 (WP_120176611.1, 381 aa), S6FBBBH3_RS05110 (WP_120176721.1, 370 aa), S6FBBBH3_RS05460 (WP_120176786.1, 418 aa), S6FBBBH3_RS07010 (WP_170143863.1, 575 aa), S6FBBBH3_RS10060 (WP_120177605.1, 371 aa), S6FBBBH3_RS10810 (WP_120177727.1, 424 aa), S6FBBBH3_RS10915 (WP_120177747.1, 423 aa)
- CarA, Carbamoylphosphate synthase small subunit (COG0505; EC 6.3.5.5): S6FBBBH3_RS06470 (WP_120176971.1, 396 aa)
- CarB, Carbamoylphosphate synthase large subunit (COG0458; EC 6.3.5.5): S6FBBBH3_RS06465 (WP_120176970.1, 1081 aa)
- ArgF, Ornithine carbamoyltransferase (COG0078; EC 2.1.3.3): S6FBBBH3_RS06450 (WP_120176967.1, 334 aa)
- ArgG, Argininosuccinate synthase (COG0137; EC 6.3.4.5): S6FBBBH3_RS03370 (WP_120176410.1, 442 aa)
- ArgH, Argininosuccinate lyase (COG0165; EC 4.3.2.1): S6FBBBH3_RS02665 (WP_120176302.1, 476 aa), S6FBBBH3_RS03035 (WP_170143799.1, 474 aa), S6FBBBH3_RS03630 (WP_120176458.1, 470 aa)
Not found in this genome: ArgA (COG1246), ArgJ (COG1364), ArgB (COG0548), ArgC (COG0002), ArgD (COG0160), ArgD (COG4992)

Pathway or system: Arginine biosynthesis.
